L-methionine biosynthesis via de novo pathway in Vreelandella maris

Class: Amino-acid biosynthesis. Proteins placed by automatic annotation (unreviewed entries).

Sub-pathway: L-homoserine from L-aspartate
Step 1 of 3: aspartate kinase (EC 2.7.2.4). Genes: HUO07_08685 (A0A7Y6V8W0)
  L-aspartate + ATP = 4-phospho-L-aspartate + ADP [RHEA:23776]
Step 2 of 3: aspartate-semialdehyde dehydrogenase (EC 1.2.1.11). Genes: asd (HUO07_11535, A0A7Y6RDF5)
  L-aspartate 4-semialdehyde + phosphate + NADP(+) = 4-phospho-L-aspartate + NADPH + H(+) [RHEA:24284]
Step 3 of 3: homoserine dehydrogenase (EC 1.1.1.3). Genes: HUO07_04100 (A0A7Y6RAF7)
  L-homoserine + NAD(+) = L-aspartate 4-semialdehyde + NADH + H(+) [RHEA:15757]

Sub-pathway: O-succinyl-L-homoserine from L-homoserine
Step 1 of 1: homoserine O-succinyltransferase (EC 2.3.1.46). Genes: metXS (HUO07_15370, A0A7Y6REN8)
  L-homoserine + succinyl-CoA = O-succinyl-L-homoserine + CoA [RHEA:22008]

Sub-pathway: L-homocysteine from O-succinyl-L-homoserine
Step 1 of 1. Genes: metZ (HUO07_11590, A0A7Y6RD83)
  O-succinyl-L-homoserine + hydrogen sulfide = L-homocysteine + succinate [RHEA:27826]

Sub-pathway: L-methionine from L-homocysteine (MetE route)
Step 1 of 1: 5-methyltetrahydropteroyltriglutamate--homocysteine S-methyltransferase (EC 2.1.1.14). Genes: metE (HUO07_02940, A0A7Y6RA40)
  5-methyltetrahydropteroyltri-L-glutamate + L-homocysteine = tetrahydropteroyltri-L-glutamate + L-methionine [RHEA:21196]

Sub-pathway: L-methionine from L-homocysteine (MetH route)
Step 1 of 1: methionine synthase (EC 2.1.1.13). Genes: metH (HUO07_01855, A0A7Y6V825)
  (6S)-5-methyl-5,6,7,8-tetrahydrofolate + L-homocysteine = (6S)-5,6,7,8-tetrahydrofolate + L-methionine [RHEA:11172]
